DUMP biosynthesis in Paraburkholderia ultramafica

Class: Pyrimidine metabolism. Proteins placed by automatic annotation (unreviewed entries).

Sub-pathway: dUMP from dCTP (dUTP route)
Step 1 of 2: dCTP deaminase (EC 3.5.4.13). Genes: dcd (LMG28614_03153, A0A6S7CXQ0)
  dCTP + H2O + H(+) = dUTP + NH4(+) [RHEA:22680]
Step 2 of 2: dUTP diphosphatase (EC 3.6.1.23). Genes: dut (LMG28614_05079, A0A6S7BHP6)
  dUTP + H2O = dUMP + diphosphate + H(+) [RHEA:10248]
